Peroxisomal fatty acid beta-oxidation in Paraphaeosphaeria sporulosa

Class: Lipid metabolism. Proteins placed by automatic annotation (unreviewed entries).

Member: acyl-CoA oxidase (EC 1.3.3.6). Genes: CC84DRAFT_1117368 (A0A177CK90)
  a 2,3-saturated acyl-CoA + O2 = a (2E)-enoyl-CoA + H2O2 [RHEA:38959]
